Organism: Arabidopsis thaliana
Source: MapMan bin assignment (Mercator4 X4, Ensembl Plants 39)

Genes assigned to this bin (1):
- DCI1 (delta(3,5),delta(2,4)-dienoyl-CoA isomerase 1)

MapMan bin: Lipid metabolism > lipid degradation > fatty acid degradation > auxiliary degradation activities > dienoyl-CoA isomerase
Identifier: 5.7.3.5.2
Parent bin: Lipid metabolism > lipid degradation > fatty acid degradation > auxiliary degradation activities
